Protein lipoylation via endogenous pathway in Ferrimonas balearica DSM 9799

Class: Protein modification. Proteins placed by automatic annotation (unreviewed entries).

Sub-pathway: protein N(6)-(lipoyl)lysine from octanoyl-[acyl-carrier-protein]
Step 1 of 2: lipoyl(octanoyl) transferase (EC 2.3.1.181). Genes: lipB (Fbal_0813, E1SSI2)
  octanoyl-[ACP] + L-lysyl-[protein] = N(6)-octanoyl-L-lysyl-[protein] + holo-[ACP] + H(+) [RHEA:17665]
Step 2 of 2: lipoyl synthase (EC 2.8.1.8). Genes: lipA (Fbal_0812, E1SSI1)
  [[Fe-S] cluster scaffold protein carrying a second [4Fe-4S](2+) cluster] + N(6)-octanoyl-L-lysyl-[protein] + 2 oxidized [2Fe-2S]-[ferredoxin] + 2 S-adenosyl-L-methionine + 4 H(+) = [[Fe-S] cluster scaffold protein] + N(6)-[(R)-dihydrolipoyl]-L-lysyl-[protein] + 4 Fe(3+) + 2 hydrogen sulfide + 2 5'-deoxyadenosine + 2 L-methionine + 2 reduced [2Fe-2S]-[ferredoxin] [RHEA:16585]
